Valine, leucine and isoleucine degradation in Pricia antarctica DSM 23421
Subsystem of EMBL GEMs Pricia antarctica DSM 23421, a genome-scale metabolic model of Pricia antarctica DSM 23421. It holds 4 reactions and 2 genes.
The model file names no subsystems; reactions are grouped by the subsystem or pathway that their identifiers have in BiGG, VMH, KEGG or MetaCyc, so a group may be only a fragment of its pathway.

1. 3-hydroxyacyl-CoA dehydratase (3-hydroxyisobutyryl-CoA) (mitochondria), EC 4.2.1.17
   H2O + 2-Methylprop-2-enoyl-CoA → (S)-3-Hydroxyisobutyryl-CoA  (cytosol)

2. 2 Methylprop 2 enoyl CoA  2 Methylbut 2 enoyl CoA, EC 4.2.1.17
   H2O + Trans-2-Methylbut-2-enoyl-CoA ⇌ (S)-3-Hydroxy-2-methylbutyryl-CoA  (cytosol)

3. 3 hydroxyacyl CoA dehydrogenase  2 Methylacetoacetyl CoA, EC 1.1.1.35
   NAD+ + (S)-3-Hydroxy-2-methylbutyryl-CoA ⇌ H+ + NADH + 2-Methyl-3-acetoacetyl-CoA  (cytosol)
   Genes: WP_091869469.1

4. 2-Methylacetyl-CoA thiolase, EC 2.3.1.9
   CoA + 2-Methyl-3-acetoacetyl-CoA → Acetyl-CoA + Propanoyl-CoA  (cytosol)
   Genes: WP_091869466.1

Genes: WP_091869469.1, WP_091869466.1